# Adherens junction - Mauremys reevesii (Reeves's turtle)
KEGG pathway mrv04520
Organism: Mauremys reevesii (Reeves's turtle) (Eukaryotes > Animals > Reptiles > Testudines)
Projected from a reference pathway through KEGG orthologs, so not all of it need apply to this organism.
Class: Cellular Processes > Cellular community - eukaryotes

Cell-cell adherens junctions (AJs), the most common type of intercellular adhesions, are important for maintaining tissue architecture and cell polarity and can limit cell movement and proliferation. At AJs, E-cadherin serves as an essential cell adhesion molecules (CAMs). The cytoplasmic tail binds beta-catenin, which in turn binds alpha-catenin. Alpha-catenin is associated with F-actin bundles directly and indirectly. The integrity of the cadherin-catenin complex is negatively regulated by phosphorylation of beta-catenin by receptor tyrosine kinases (RTKs) and cytoplasmic tyrosine kinases (Fer, Fyn, Yes, and Src), which leads to dissociation of the cadherin-catenin complex. Integrity of this complex is positively regulated by beta -catenin phosphorylation by casein kinase II, and dephosphorylation by protein tyrosine phosphatases. Changes in the phosphorylation state of beta-catenin affect cell-cell adhesion, cell migration and the level of signaling beta-catenin. Wnt signaling acts as a positive regulator of beta-catenin by inhibiting beta-catenin degradation, which stabilizes beta-catenin, and causes its accumulation. Cadherin may acts as a negative regulator of signaling beta-catenin as it binds beta-catenin at the cell surface and thereby sequesters it from the nucleus. Nectins also function as CAMs at AJs, but are more highly concentrated at AJs than E-cadherin. Nectins transduce signals through Cdc42 and Rac, which reorganize the actin cytoskeleton, regulate the formation of AJs, and strengthen cell-cell adhesion.

Interactions and regulation (reference wiring, genes placed by orthology)
* Key: -> activation, -| inhibition, => induced expression, =| repressed expression, --- binding, -+- dissociation, ..> indirect effect, -/- lost interaction, ... state change.
* NECTIN1 group (NECTIN1, NECTIN2, NECTIN3, NECTIN4, 120375385 [NECTIN3], 120375715 [NECTIN3]) --- NECTIN1 group
* NECTIN1 group -> PARD3
* NECTIN1 group ..> SRC
* SRC -> FARP2 (phosphorylation)
* SRC ..> RAC1/RAC2/RAC3
* FARP2 -> CDC42
* CDC42 -> WASL; WAS; IQGAP1
* CDC42 ..> RAC1/RAC2/RAC3
* WASL -> ACTB group (ACTB, ACTG1, ACTL8, ACTBL2, LOC120373001, LOC120374144, LOC120374473)
* ACTB group --- ACTN4/ACTN1; VCL; LOC120373192; CTNNA3/CTNNA1/CTNNA2
* ACTN4/ACTN1 --- LMO7
* LMO7 --- AFDN
* AFDN --- NECTIN1 group
* AFDN -> ACTB group
* CTNNA3/CTNNA1/CTNNA2 --- ACTN4/ACTN1; VCL; CTNNB1
* VCL --- SORBS1
* SORBS1 --- AFDN
* WAS -> ACTB group
* IQGAP1 -> ACTB group
* RAC1/RAC2/RAC3 -> IQGAP1; the complex of WASF2 group (WASF2, WASF1, WASF3, LOC120371422) + BAIAP2/120388271 [BAIAP2]
* the complex of WASF2 group + BAIAP2/120388271 [BAIAP2] -> ACTB group
* CTNND1 -> RAC1 group (RAC1, CDC42, RAC2, RAC3)
* RAC1 group -| IQGAP1
* ACP1 -> CTNNB1 (dephosphorylation)
* PTPRM -> CTNNB1; CTNND1 (dephosphorylation)
* 120384549 [CDH1] --- 120384549 [CDH1]; CTNNB1
* CSNK2A1 group (CSNK2A1, CSNK2A2, CSNK2B, 120397888 [CSNK2A]) -> CTNNB1 (phosphorylation)
* RHOA/120388814 [RHOA] -> ACTB group
* PTPRB -> CTNNB1 (dephosphorylation)
* PTPRF -> CTNNB1 (dephosphorylation)
* PTPN1 -> CTNNB1 (dephosphorylation)
* PTPN6 -> CTNND1 (dephosphorylation)
* PTPRJ -> CTNND1 (dephosphorylation)
* CTNND1 -| RHOA/120388814 [RHOA]
* TCF7 group (TCF7, TCF7L1, TCF7L2, LEF1) --- CTNNB1
* IGF1R -| CTNNB1 (phosphorylation)
* CTNNB1 -> CTNNB1
* 120384549 [CDH1] -+- 120384549 [CDH1]; CTNNB1
* IQGAP1 -| CTNNB1
* SRC -| CTNNB1 (phosphorylation)
* YES1 -| CTNND1 (phosphorylation)
* YES1 -> FGR/FYN; FER (phosphorylation)
* FER -| CTNNB1; CTNND1 (phosphorylation)
* FGR/FYN -| CTNNB1; CTNND1 (phosphorylation)
* CTNNA3/CTNNA1/CTNNA2 -+- CTNNB1; ACTB group
* CTNNA3/CTNNA1/CTNNA2 --- LOC120373192; AFDN
* ACTB group --- AFDN
* CDH5 --- CDH5
* CDH5 --- CTNNB1
* CTNNB1 --- CCM2
* CCM2 --- PDCD10; SMURF1/SMURF2
* SMURF1/SMURF2 -| RHOA/120388814 [RHOA] (ubiquitination)
* RHOA/120388814 [RHOA] -> ROCK1/ROCK2
* ROCK1/ROCK2 -> MYL2 group (MYL2, MYL5, MYL7, MYL9, MYL10, MYL11, LOC120397467, LOC120397469) (phosphorylation)
* MET -| CTNND1; CTNNB1 (phosphorylation)
* EGFR/ERBB2 -| CTNND1; CTNNB1 (phosphorylation)
* EGFR/ERBB2 ..> MAPK1/MAPK3
* MAPK1/MAPK3 ..> SNAI2
* FGFR1 ..> SNAI1
* TGFBR2/TGFBR1/120375044 [TGFBR2] ..> SNAI1; the complex of SMAD4/120390408 [SMAD4] + SMAD3
* HEG1 --- KRIT1
* KRIT1 --- CCM2; RAP1A/RAP1B
* RAP1A/RAP1B --- RADIL
* ARHGAP29 -| RHOA/120388814 [RHOA]
* MAP3K7 -> NLK/120404133 [NLK] (phosphorylation)

Genes
* CTNNB1 (120397749): catenin beta 1 [K02105]
* TCF7 (120370469): transcription factor 7 isoform X1 [K02620]
* CSNK2A1 (120380897): casein kinase II subunit alpha [K03097; EC 2.7.11.1]
* CSNK2A2 (120384251): casein kinase II subunit alpha' isoform X1 [K03097; EC 2.7.11.1]
* 120397888: casein kinase II subunit alpha-like [K03097; EC 2.7.11.1]
* CSNK2B (120392457): casein kinase II subunit beta isoform X1 [K03115]
* PARD3 (120397806): partitioning defective 3 homolog isoform X1 [K04237]
* RAP1A (120404195): ras-related protein Rap-1A [K04353]
* EGFR (120397061): epidermal growth factor receptor isoform X1 [K04361; EC 2.7.10.1]
* FGFR1 (120397459): fibroblast growth factor receptor 1 isoform X1 [K04362; EC 2.7.10.1]
* MAPK1 (120386132): mitogen-activated protein kinase 1 [K04371; EC 2.7.11.24]
* MAPK3 (120404454): mitogen-activated protein kinase 3 isoform X1 [K04371; EC 2.7.11.24]
* 120375044: TGF-beta receptor type-2-like [K04388; EC 2.7.11.30]
* TGFBR2 (120398476): TGF-beta receptor type-2 isoform X1 [K04388; EC 2.7.11.30]
* RAC1 (120372984): ras-related C3 botulinum toxin substrate 1 isoform X1 [K04392]
* CDC42 (120387901): cell division control protein 42 homolog isoform X1 [K04393]
* MAP3K7 (120400505): mitogen-activated protein kinase kinase kinase 7 isoform X1 [K04427; EC 2.7.11.25]
* NLK (120387128): serine/threonine-protein kinase NLK isoform X1 [K04468; EC 2.7.11.24]
* 120404133: LOW QUALITY PROTEIN: serine/threonine-protein kinase NLK2-like [K04468; EC 2.7.11.24]
* TCF7L1 (120397584): transcription factor 7-like 1 isoform X1 [K04490]
* TCF7L2 (120409598): transcription factor 7-like 2 isoform X1 [K04491]
* LEF1 (120406221): lymphoid enhancer-binding factor 1 isoform X1 [K04492]
* 120372915: histone acetyltransferase p300-like isoform X1 [K04498; EC 2.3.1.48]
* CREBBP (120373929): CREB-binding protein isoform X1 [K04498; EC 2.3.1.48]
* 120390408: mothers against decapentaplegic homolog 4-like isoform X1 [K04501]
* SMAD4 (120407854): mothers against decapentaplegic homolog 4 [K04501]
* 120388814: transforming protein RhoA-like [K04513]
* RHOA (120409295): transforming protein RhoA isoform X1 [K04513]
* ROCK1 (120396921): rho-associated protein kinase 1 isoform X1 [K04514; EC 2.7.11.39]
* INSR (120391598): insulin receptor isoform X1 [K04527; EC 2.7.10.1]
* TGFBR1 (120396661): TGF-beta receptor type-1 isoform X1 [K04674; EC 2.7.11.30]
* SMURF1 (120373564): E3 ubiquitin-protein ligase SMURF1 isoform X1 [K04678; EC 2.3.2.26]
* SMURF2 (120382836): E3 ubiquitin-protein ligase SMURF2 isoform X1 [K04678; EC 2.3.2.26]
* ERBB2 (120392163): receptor tyrosine-protein kinase erbB-2 [K05083; EC 2.7.10.1]
* IGF1R (120372851): insulin-like growth factor 1 receptor [K05087; EC 2.7.10.1]
* MET (120387625): hepatocyte growth factor receptor isoform X1 [K05099; EC 2.7.10.1]
* BAIAP2 (120384066): brain-specific angiogenesis inhibitor 1-associated protein 2 isoform X1 [K05627]
* 120388271: brain-specific angiogenesis inhibitor 1-associated protein 2-like isoform X1 [K05627]
* 120384549: B-cadherin-like [K05689]
* CTNND1 (120403775): catenin (cadherin-associated protein), delta 1 [K05690]
* CTNNA3 (120368695): catenin alpha-3 [K05691]
* CTNNA1 (120370402): catenin alpha-1 [K05691]
* CTNNA2 (120405926): catenin alpha-2 isoform X1 [K05691]
* ACTB (120372849): actin, cytoplasmic 1 [K05692]
* LOC120373001 (120373001): actin, cytoplasmic type 5-like [K05692]
* LOC120374144 (120374144): actin, cytoplasmic type 5 [K05692]
* LOC120374473 (120374473): actin, cytoplasmic type 5-like [K05692]
* ACTG1 (120383175): actin, cytoplasmic 2 [K05692]
* ACTL8 (120387832): actin-like protein 8 isoform X1 [K05692]
* ACTBL2 (120407736): beta-actin-like protein 2 [K05692]
* PTPRM (120397607): receptor-type tyrosine-protein phosphatase mu isoform X1 [K05693; EC 3.1.3.48]
* PTPRB (120382463): receptor-type tyrosine-protein phosphatase beta isoform X1 [K05694; EC 3.1.3.48]
* PTPRF (120370826): receptor-type tyrosine-protein phosphatase F isoform X1 [K05695; EC 3.1.3.48]
* PTPN1 (120380950): tyrosine-protein phosphatase non-receptor type 1 isoform X1 [K05696; EC 3.1.3.48]
* PTPN6 (120401894): tyrosine-protein phosphatase non-receptor type 6 isoform X1 [K05697; EC 3.1.3.48]
* PTPRJ (120404432): receptor-type tyrosine-protein phosphatase eta isoform X1 [K05698; EC 3.1.3.48]
* ACTN4 (120388232): alpha-actinin-4 isoform X1 [K05699]
* ACTN1 (120403629): alpha-actinin-1 isoform X3 [K05699]
* VCL (120409091): vinculin isoform X1 [K05700]
* LOC120373192 (120373192): tight junction protein ZO-1-like isoform X1 [K05701]
* AFDN (120400404): afadin [K05702]
* FGR (120389119): tyrosine-protein kinase Fgr isoform X1 [K05703; EC 2.7.10.2]
* FYN (120400558): tyrosine-protein kinase Fyn isoform X1 [K05703; EC 2.7.10.2]
* SRC (120380485): proto-oncogene tyrosine-protein kinase Src [K05704; EC 2.7.10.2]
* YES1 (120398090): tyrosine-protein kinase Yes [K05705; EC 2.7.10.2]
* SNAI2 (120396655): zinc finger protein SNAI2 [K05706]
* SNAI1 (120381270): zinc finger protein SNAI1 [K05707]
* WAS (120388532): LOW QUALITY PROTEIN: wiskott-Aldrich syndrome protein [K05747]
* WASF2 (120389159): wiskott-Aldrich syndrome protein family member 2 [K05748]
* WASF1 (120400011): wiskott-Aldrich syndrome protein family member 1 [K05753]
* NECTIN1 (120375580): nectin-1 [K06081]
* FARP2 (120371658): FERM, RhoGEF and pleckstrin domain protein 2 [K06082]
* LOC120371422 (120371422): wiskott-Aldrich syndrome protein family member 3-like isoform X1 [K06083]
* WASF3 (120395657): wiskott-Aldrich syndrome protein family member 3 isoform X1 [K06083]
* LMO7 (120407861): LIM domain only protein 7 isoform X1 [K06084]
* SORBS1 (120409590): sorbin and SH3 domain containing protein 1 [K06086]
* NECTIN2 (120390304): nectin-2 isoform X1 [K06531]
* CDH5 (120384286): cadherin-5 isoform X1 [K06533]
* NECTIN3 (120370516): nectin-3 isoform X1 [K06592]
* 120375385: nectin-3-like [K06592]
* 120375715: nectin-3-like [K06592]
* NECTIN4 (120390001): poliovirus receptor-related 4 [K06593]
* RAP1B (120383281): ras-related protein Rap-1b [K07836]
* RAC2 (120389073): ras-related C3 botulinum toxin substrate 2 [K07860]
* RAC3 (120383388): ras-related C3 botulinum toxin substrate 3 isoform X1 [K07861]
* FER (120407361): tyrosine-protein kinase Fer isoform X1 [K08889; EC 2.7.10.2]
* MYL2 (120385881): myosin regulatory light chain 2, ventricular/cardiac muscle isoform [K10351]
* MYL5 (120408474): myosin light chain 5 [K12753]
* MYL7 (120396657): myosin regulatory light chain 2, atrial isoform [K12754]
* MYL9 (120380916): myosin regulatory light polypeptide 9 isoform X1 [K12755]
* MYL10 (120387393): myosin regulatory light chain 10 isoform X1 [K12756]
* LOC120397467 (120397467): myosin regulatory light chain 2, smooth muscle minor isoform [K12757]
* LOC120397469 (120397469): myosin regulatory light chain 12B-like [K12757]
* MYL11 (120403350): myosin regulatory light chain 2, skeletal muscle isoform [K12758]
* ACP1 (120401349): low molecular weight phosphotyrosine protein phosphatase isoform X1 [K14394; EC 3.1.3.2, 3.1.3.48]
* IQGAP1 (120373830): ras GTPase-activating-like protein IQGAP1 isoform X1 [K16848]
* ROCK2 (120400793): rho-associated protein kinase 2 isoform X1 [K17388; EC 2.7.11.39]
* KRIT1 (120399151): Krev interaction trapped protein 1 [K17705]
* PDCD10 (120371830): programmed cell death protein 10 isoform X1 [K18269]
* ARHGAP29 (120370322): rho GTPase-activating protein 29 isoform X1 [K20644]
* SMAD3 (120373294): mothers against decapentaplegic homolog 3 isoform X1 [K23605]
* WASL (120388775): neural Wiskott-Aldrich syndrome protein isoform X1 [K23612]
* HEG1 (120375079): protein HEG [K24472]
* CCM2 (120397680): cerebral cavernous malformations 2 [K26416]
* RADIL (120372937): Ras-associating and dilute domain-containing protein [K26418]
